# RNA polymerase - Polynucleobacter corsicus
KEGG pathway pcos03020
Organism: Polynucleobacter corsicus (Prokaryotes > Bacteria > Betaproteobacteria > Polynucleobacter)
Projected from a reference pathway through KEGG orthologs, so not all of it need apply to this organism.
Class: Genetic Information Processing > Transcription

Genes:
- rpoB (C2747_00260): DNA-directed RNA polymerase subunit beta [K03043; EC 2.7.7.6]
- rpoC (C2747_00265): DNA-directed RNA polymerase subunit beta' [K03046; EC 2.7.7.6]
- rpoA (C2747_00425): DNA-directed RNA polymerase subunit alpha [K03040; EC 2.7.7.6]
- C2747_04025: DNA-directed RNA polymerase subunit omega [K03060; EC 2.7.7.6]
